Organism: Triticum turgidum
Source: MapMan bin assignment (PLAZA 5.0)

Copper-containing amine oxidase (4):
TRITD2Av1G017810, TRITD4Bv1G167700, TRITD2Bv1G024010, TRITD4Av1G006170

FAD-dependent oxidase activities (16):
TRITD5Av1G255990, TRITD2Bv1G223790, TRITD2Av1G284410, TRITD2Av1G261120, TRITD4Bv1G158490, TRITD2Bv1G252140, TRITD4Bv1G204790, TRITD2Bv1G252180, TRITD7Bv1G225350, TRITD3Bv1G146200, TRITD2Av1G284430, TRITD6Av1G219690, TRITD3Av1G167940, TRITD7Av1G204550, TRITD7Bv1G158080, TRITD7Av1G272760

MapMan bin: Polyamine metabolism > polyamine degradation
Identifier: 8.5
Parent bin: Polyamine metabolism
Child terms with annotated genes: Polyamine metabolism > polyamine degradation > copper-containing amine oxidase (CuAO) (4); Polyamine metabolism > polyamine degradation > FAD-dependent polyamine oxidase activities (16)
